Amplification and expansion of oncogenic pathways as metastatic traits
Rattus norvegicus pathway, WikiPathways WP3678
This pathway was inferred from Homo sapiens pathway WP3678.gpml (WP3678_r140880) with a 100.0% conversion rate.
Classified as: cancer pathway; cancer; disease pathway; von Hippel-Lindau disease

This pathway is based on Figure 4 of "Origins of metastatic traits."(See Bibliography).The majority of cancer cells released from tumors die off, so cancer biologists are trying to figure out exactly what gives certain cells the ability to colonize other distant organs. Specific genes and mediators of metastasis have been identified, but it remains mostly unknown how cancer cells acquire these traits.
Metastatic traits acquired by a quantitative gain in pathway output: These pathways demonstrate metastatic traits acquired by a quantitative gain in pathway output. The PI3K-Akt signaling pathway, which is augmented by VCAM-1 and SRC, leads to increased cell survival, a significant metastatic trait. Similarly, TCF augments the output of the NOTCH and, along with periostin, Wnt signaling pathways. As the signaling of these pathways increases, the metastatic and oncogenic potential of the cell also increase.
Metastatic traits acquired by a qualitative expansion of pathway output: This pathway demonstrates metastatic traits acquired by a qualitative expansion of pathway output. Loss of the von Hippel-Lindau tumor suppressor (VHL) in renal cell carcinoma leads to increased activation of hypoxia-inducible transcription factors (HIFs). Histone H3K27 and CYTIP give the VHL-HIF pathway access to new target genes. Each of these new target genes, in this case CXCR4, VEGFA, and CYTIP, lead to an increase in a metastatic trait. Here, the level of metastatic fitness is not linearly proportional to pathway activity; rather, the pathway activates an additional set of factors that affect metastatic fitness.

Proteins on this pathway have targeted assays available via the CPTAC Assay Portal.

How the pathway is wired (the order is not curated; it follows the arrows of the diagram):
1. Receptor tyrosine kinase -> Pik3cg (promoted by Vcam1)
2. Pik3cg -> Cell survival (dashed line)
3. Vhl -| Epas1
4. Epas1 -> Histone H3K27 demethylation; DNA demethylation
5. Histone H3K27 demethylation; DNA demethylation -> Cxcr4
6. Histone H3K27 demethylation; DNA demethylation -> Vegfa
7. Histone H3K27 demethylation; DNA demethylation -> Cytip
8. Cxcr4 -> Chemotaxis
9. Vegfa -> Tumorigenesis
10. Cytip -> Survival
11. GPCR -> Pik3cg (promoted by Src)
12. Jag1 -> Notch1
13. Notch1 -> Stemness
14. Postn -> Wnt2
15. Wnt2 -> TCFs (Tcf7, Tcf7l1, Tcf7l2, Lef1)
16. TCFs (Tcf7, Tcf7l1, Tcf7l2, Lef1) -> Stemness
17. Tnc -> Notch1
18. Tnc -> TCFs (Tcf7, Tcf7l1, Tcf7l2, Lef1)

Members (17): Vcam1, Src, Postn, Vhl, Vegfa, Cytip, Jag1, Pik3cg, Tcf7, Tnc, Notch1, Cxcr4, Wnt2, Epas1, Tcf7l1, Tcf7l2, Lef1

Diagram labels: Metastatic traits acquired by a qualitative expansion of pathway output; Metastatic traits acquired by a quantitative gain in pathway output
References:
- Vanharanta S et al. (2013) Origins of metastatic traits. Cancer Cell. PMID 24135279